Organism: Microvirga subterranea. Proteins placed by automatic annotation (unreviewed entries).

Member: 3-deoxy-8-phosphooctulonate synthase (EC 2.5.1.55). Genes: kdsA (DES45_10872, A0A370HLC0)
  D-arabinose 5-phosphate + phosphoenolpyruvate + H2O = 3-deoxy-alpha-D-manno-2-octulosonate-8-phosphate + phosphate [RHEA:14053]

Pathway: lipopolysaccharide biosynthesis (bacterial outer membrane biogenesis) in Microvirga subterranea.
